Galactose metabolism in Desnuesiella massiliensis mt10
Subsystem of EMBL GEMs Desnuesiella massiliensis mt10, a genome-scale metabolic model of Desnuesiella massiliensis mt10. It holds 3 reactions and 1 gene.
The model file names no subsystems; reactions are grouped by the subsystem or pathway that their identifiers have in BiGG, VMH, KEGG or MetaCyc, so a group may be only a fragment of its pathway.

1. Galactose 1 phosphate uridylyltransferase (GALT), EC 2.7.7.64
   Alpha-D-Galactose 1-phosphate + H+ + UTP ⇌ Diphosphate + UDPgalactose  (cytosol)
   Genes: WP_055666073.1

2. Beta-glucuronidase (tryptophanyl) (GLCAASE3)
   H2O + Tryptophanyl-beta-D-glucuronide → D-Glucuronate + H+ + L-Tryptophan  (cytosol)

3. Glucuronosyltransferase (tryptophanyl) (GLCURT)
   L-Tryptophan + UDP-D-glucuronate ⇌ UDP + Tryptophanyl-beta-D-glucuronide  (cytosol)